Biotin metabolism - Neisseria dentiae
KEGG pathway ndn00780
Organism: Neisseria dentiae (Prokaryotes > Bacteria > Betaproteobacteria > Neisseria)
Derived from the reference map by orthology, which does not show that the pathway is active here.
Class: Metabolism > Metabolism of cofactors and vitamins

Biotin (vitamin H or vitamin B7) is the essential cofactor of biotin-dependent carboxylases, such as pyruvate carboxylase and acetyl-CoA carboxylase. Mammals cannot synthesize biotin, while in bacteria, fungi, and plants it is synthesized from pimelate thioester through different pathways. In E. coli and many organisms, pimelate thioester is derived from malonyl-ACP. The pathway starts with the methylation to malonyl-ACP methyl ester, followed by the fatty acid chain elongation cycle to form pimeloyl-ACP methyl ester, which is then demethylated to form pimeloyl-ACP. Pimeloyl-ACP is converted to biotin through the final four steps in the biotin bicyclic ring assembly, which are conserved among biotin-producing organisms. In B. subtilis, biotin is derived from pimeloyl-ACP formed by oxidative cleavage of long-chain acyl-ACPs. Some bacteria synthesize biotin from pimeloyl-CoA derived from pimelate. Biotin is covalently attached to biotin-dependent carboxylase by biotin protein ligase, also known as holocarboxylase synthase in mammals, to form an active holocarboxylase. After degradation of the biotinylated carboxylase into biocytin, it is further degraded by biotinidase to release free biotin, which is recycled in holocarboxylase synthesis. Biotin is catabolized by beta-oxidation of the valeric acid side chain or oxidation of sulfur in the heterocyclic ring.

Pimeloyl-ACP biosynthesis, BioC-BioH pathway, malonyl-ACP => pimeloyl-ACP (module M00572, complete in this genome):
Step 1: Malonyl-[acyl-carrier protein] => Malonyl-[acp] methyl ester. S-Adenosyl-L-methionine + Malonyl-[acyl-carrier protein] <=> S-Adenosyl-L-homocysteine + Malonyl-[acp] methyl ester (R09543, EC 2.1.1.197). Catalysed by malonyl-CoA O-methyltransferase: bioC (H3L92_05275), H3L92_12075.
Step 2: Malonyl-[acp] methyl ester => 3-Ketoglutaryl-[acp] methyl ester. Malonyl-[acp] methyl ester + Malonyl-[acyl-carrier protein] <=> 3-Ketoglutaryl-[acp] methyl ester + CO2 + Acyl-carrier protein (R10115, EC 2.3.1.179, 2.3.1.41). Catalysed by 3-oxoacyl-[acyl-carrier-protein] synthase I: H3L92_05530, H3L92_05555; 3-oxoacyl-[acyl-carrier-protein] synthase II: H3L92_05655, fabF (H3L92_10185).
Step 3: 3-Ketoglutaryl-[acp] methyl ester => 3-Hydroxyglutaryl-[acp] methyl ester. 3-Ketoglutaryl-[acp] methyl ester + NADPH + H+ <=> 3-Hydroxyglutaryl-[acp] methyl ester + NADP+ (R10116, EC 1.1.1.100). Catalysed by 3-oxoacyl-[acyl-carrier protein] reductase: fabG (H3L92_04565), fabG (H3L92_05650).
Step 4: 3-Hydroxyglutaryl-[acp] methyl ester => Enoylglutaryl-[acp] methyl ester. 3-Hydroxyglutaryl-[acp] methyl ester <=> Enoylglutaryl-[acp] methyl ester + H2O (R10117, EC 4.2.1.59). Catalysed by 3-hydroxyacyl-[acyl-carrier-protein] dehydratase: fabZ (H3L92_11925).
Step 5: Enoylglutaryl-[acp] methyl ester => Glutaryl-[acp] methyl ester. Enoylglutaryl-[acp] methyl ester + NADPH + H+ <=> Glutaryl-[acp] methyl ester + NADP+ (R10118, EC 1.3.1.10). Catalysed by enoyl-[acyl-carrier protein] reductase I: fabI (H3L92_02630).
Step 6: Glutaryl-[acp] methyl ester => 3-Ketopimeloyl-[acp] methyl ester. Glutaryl-[acp] methyl ester + Malonyl-[acyl-carrier protein] <=> 3-Ketopimeloyl-[acp] methyl ester + CO2 + Acyl-carrier protein (R10119, EC 2.3.1.179, 2.3.1.41). Catalysed by 3-oxoacyl-[acyl-carrier-protein] synthase I: H3L92_05530, H3L92_05555; 3-oxoacyl-[acyl-carrier-protein] synthase II: H3L92_05655, fabF.
Step 7: 3-Ketopimeloyl-[acp] methyl ester => 3-Hydroxypimeloyl-[acp] methyl ester. 3-Ketopimeloyl-[acp] methyl ester + NADPH + H+ <=> 3-Hydroxypimeloyl-[acp] methyl ester + NADP+ (R10120, EC 1.1.1.100). Catalysed by 3-oxoacyl-[acyl-carrier protein] reductase: fabG.
Step 8: 3-Hydroxypimeloyl-[acp] methyl ester => Enoylpimeloyl-[acp] methyl ester. 3-Hydroxypimeloyl-[acp] methyl ester <=> Enoylpimeloyl-[acp] methyl ester + H2O (R10121, EC 4.2.1.59). Catalysed by 3-hydroxyacyl-[acyl-carrier-protein] dehydratase: fabZ.
Step 9: Enoylpimeloyl-[acp] methyl ester => Pimeloyl-[acyl-carrier protein] methyl ester. Enoylpimeloyl-[acp] methyl ester + NADPH + H+ <=> Pimeloyl-[acyl-carrier protein] methyl ester + NADP+ (R10122, EC 1.3.1.10). Catalysed by enoyl-[acyl-carrier protein] reductase I: fabI.
Step 10: Pimeloyl-[acyl-carrier protein] methyl ester => Pimeloyl-[acyl-carrier protein]. Pimeloyl-[acyl-carrier protein] methyl ester + H2O <=> Pimeloyl-[acyl-carrier protein] + Methanol (R09725, EC 3.1.1.85). Catalysed by pimeloyl-[acyl-carrier protein] methyl ester esterase: bioH (H3L92_12140).

Biotin biosynthesis, pimeloyl-ACP/CoA => biotin (module M00123, complete in this genome):
Step 1: Pimeloyl-[acyl-carrier protein] => 8-Amino-7-oxononanoate. Pimeloyl-[acyl-carrier protein] + L-Alanine <=> 8-Amino-7-oxononanoate + Acyl-carrier protein + CO2 (R10124, EC 2.3.1.47). Catalysed by 8-amino-7-oxononanoate synthase: bioF (H3L92_05280).
Step 2: New starting compound: Pimeloyl-CoA => 8-Amino-7-oxononanoate. Pimeloyl-CoA + L-Alanine <=> 8-Amino-7-oxononanoate + CoA + CO2 (R03210, EC 2.3.1.47). Catalysed by 8-amino-7-oxononanoate synthase: bioF.
Step 3: 8-Amino-7-oxononanoate => 7,8-Diaminononanoate. S-Adenosyl-L-methionine + 8-Amino-7-oxononanoate <=> S-Adenosyl-4-methylthio-2-oxobutanoate + 7,8-Diaminononanoate (R03231, EC 2.6.1.62). Catalysed by adenosylmethionine---8-amino-7-oxononanoate aminotransferase: bioA (H3L92_03360).
Step 4: 7,8-Diaminononanoate => Dethiobiotin. ATP + 7,8-Diaminononanoate + CO2 <=> ADP + Orthophosphate + Dethiobiotin (R03182, EC 6.3.3.3). Catalysed by dethiobiotin synthetase: bioD (H3L92_10095).
Step 5: Dethiobiotin => Biotin. Dethiobiotin + Sulfur donor + 2 S-Adenosyl-L-methionine + 2 e- + 2 H+ <=> Biotin + 2 L-Methionine + 2 5'-Deoxyadenosine (R01078, EC 2.8.1.6). Catalysed by biotin synthase: bioB (H3L92_12435).

Further reactions:
* 8-Amino-7-(carboxyamino)nonanoate => Dethiobiotin. 8-Amino-7-(carboxyamino)nonanoate + ATP <=> Dethiobiotin + ADP + Orthophosphate (R12934, EC 6.3.3.3). Catalysed by dethiobiotin synthetase: bioD.
* Biotin => Biotinyl-5'-AMP. ATP + Biotin <=> Diphosphate + Biotinyl-5'-AMP (R01074, EC 6.3.4.15). Catalysed by biotin---[acetyl-CoA-carboxylase] ligase / type III pantothenate kinase: H3L92_12800.
* Biotinyl-5'-AMP => Holo-[carboxylase]. Biotinyl-5'-AMP + Apo-[carboxylase] <=> AMP + Holo-[carboxylase] (R05145, EC 6.3.4.15). Catalysed by biotin---[acetyl-CoA-carboxylase] ligase / type III pantothenate kinase: H3L92_12800.

Modules complete in this genome:
* Biotin biosynthesis, pimeloyl-ACP/CoA => biotin (M00123)
* Pimeloyl-ACP biosynthesis, BioC-BioH pathway, malonyl-ACP => pimeloyl-ACP (M00572)
